Calcium signaling pathway - Alligator mississippiensis (American alligator)
KEGG pathway amj04020
Organism: Alligator mississippiensis (American alligator) (Eukaryotes > Animals > Reptiles > Crocodylia)
The steps and any description are KEGG's general ones. This genome's genes are matched to them by orthology.
Class: Environmental Information Processing > Signal transduction

Ca2+ that enters the cell from the outside is a principal source of signal Ca2+. Entry of Ca2+ is driven by the presence of a large electrochemical gradient across the plasma membrane. Cells use this external source of signal Ca2+ by activating various entry channels with widely different properties. The voltage-operated channels (VOCs) are found in excitable cells and generate the rapid Ca2+ fluxes that control fast cellular processes. There are many other Ca2+-entry channels, such as the receptor-operated channels (ROCs), for example the NMDA (N-methyl-D-aspartate) receptors (NMDARs) that respond to glutamate. There also are second-messenger-operated channels (SMOCs) and store-operated channels (SOCs). The other principal source of Ca2+ for signalling is the internal stores that are located primarily in the endoplasmic/sarcoplasmic reticulum (ER/SR), in which inositol-1,4,5-trisphosphate receptors (IP3Rs) or ryanodine receptors (RYRs) regulate the release of Ca2+. The principal activator of these channels is Ca2+ itself and this process of Ca2+-induced Ca2+ release is central to the mechanism of Ca2+ signalling. Various second messengers or modulators also control the release of Ca2+. IP3, which is generated by pathways using different isoforms of phospholipase C (PLCbeta, delta, epsilon, gamma and zeta), regulates the IP3Rs. Cyclic ADP-ribose (cADPR) releases Ca2+ via RYRs. Nicotinic acid adenine dinucleotide phosphate (NAADP) may activate a distinct Ca2+ release mechanism on separate acidic Ca2+ stores. Ca2+ release via the NAADP-sensitive mechanism may also feedback onto either RYRs or IP3Rs. cADPR and NAADP are generated by CD38. This enzyme might be sensitive to the cellular metabolism, as ATP and NADH inhibit it. The influx of Ca2+ from the environment or release from internal stores causes a very rapid and dramatic increase in cytoplasmic calcium concentration, which has been widely exploited for signal transduction. Some proteins, such as troponin C (TnC) involved in muscle contraction, directly bind to and sense Ca2+. However, in other cases Ca2+ is sensed through intermediate calcium sensors such as calmodulin (CALM).

Interactions and regulation (reference wiring, genes placed by orthology)
Key: -> activation, -| inhibition, => induced expression, =| repressed expression, --- binding, -+- dissociation, ..> indirect effect, -/- lost interaction, ... state change.
SLC8A1/SLC8A3/106737581 [SLC8A] is linked to Sodium cation and Calcium cation (relation type not given)
Calcium cation is linked to PLCD3/PLCD1 and MCU (relation type not given)
PLCD3/PLCD1 is linked to ITPR1/ITPR2/ITPR3 via D-myo-Inositol 1,4,5-trisphosphate
PLCD3/PLCD1 is linked to PRKCA/PRKCB/PRKCG via Diacylglycerol
ITPR1/ITPR2/ITPR3 is linked to Calcium cation (relation type not given)
PRKCA/PRKCB/PRKCG is linked to Calcium cation (relation type not given)
CHRM1 group (CHRM1, CHRM3, CHRM5, ADRB1, ADRB2, ADRB3, DRD1, HRH2, HTR4, HTR5A, HTR6, HTR7, ADORA2A, ADORA2B, DRD7, DRD5, 106737719 [HRH2], 102577073 [HTR7], 106739353 [ADORA2A], 102564811 [DRD5]) -> GNAS/GNAL
GNAS/GNAL -> ADCY1 group (ADCY1, ADCY2, ADCY3, ADCY4, ADCY7, ADCY8, ADCY9)
ADCY1 group is linked to PRKACB/PRKACA via 3',5'-Cyclic AMP
PRKACB/PRKACA -| PLN (phosphorylation)
PLN -| ATP2A1/ATP2A3/ATP2A2
ATP2A1/ATP2A3/ATP2A2 is linked to Calcium cation (relation type not given)
ATP2B1 group (ATP2B1, ATP2B4, ATP2B3, ATP2B2) is linked to Calcium cation (relation type not given)
STIM1/STIM2 -> ORAI1/ORAI2
ORAI1/ORAI2 is linked to Calcium cation (relation type not given)
SLN -| ATP2A1/ATP2A3/ATP2A2
The complex of VDAC1/VDAC2/VDAC3 + PPIF + SLC25A6 group (SLC25A6, SLC25A31, SLC25A4, SLC25A5) is linked to Calcium cation (relation type not given)
TNNC1/TNNC2 is linked to Calcium cation (relation type not given)
CACNA1C group (CACNA1C, CACNA1D, CACNA1F, CACNA1S) is linked to Calcium cation (relation type not given)
CACNA1C group -> RYR1/RYR2/RYR3
RYR1/RYR2/RYR3 is linked to Calcium cation (relation type not given)
CACNA1A/CACNA1B/CACNA1E is linked to Calcium cation (relation type not given)
CACNA1H/CACNA1I is linked to Calcium cation (relation type not given)
CHRNA7 group (CHRNA7, GRIN1, GRIN2A, GRIN2B, GRIN2C, GRIN2D, GRIN3A, GRIN3B, P2RX1, P2RX2, P2RX3, P2RX4, P2RX5, P2RX7, 102561740 [CHRNA7]) is linked to Calcium cation (relation type not given)
HRC --- TRDN
HRC --- ATP2A1/ATP2A3/ATP2A2
PHKG2 group (PHKG2, PHKG1, PHKB, PHKA1, PHKA2) --- CALM3 group (CALM3, CALML6, CALM2, CALM1, CALML4, 102558691 [CALM])
CALM3 group -> MYLK group (MYLK, MYLK3, MYLK4, 102557905 [MYLK]); PDE1A/PDE1B/PDE1C; ADCY1/ADCY3/ADCY8
CALM3 group is linked to Calcium cation (relation type not given)
CALM3 group --- NOS1/NOS2/NOS3
PPP3CB group (PPP3CB, PPP3CC, PPP3CA, PPP3R1) --- CALM3 group
PPP3CB group -> NFATC1 group (NFATC1, NFATC2, NFATC3, NFATC4); TFEB (dephosphorylation)
CAMK1D group (CAMK1D, CAMK1G, CAMK2G, CAMK2B, CAMK2D, CAMK2A, CAMK4, 102571105 [CAMK4]) --- CALM3 group
EGF group (EGF, TGFA, PDGFA, PDGFB, PDGFC, PDGFD, FGF1, FGF2, FGF4, FGF3, FGF6, FGF18, FGF10, FGF17, FGF20, FGF5, FGF22, FGF16, FGF9, FGF8, FGF7, FGF19, FGF21, FGF23, VEGFA, VEGFD, VEGFC, NGF, HGF, MST1, GDNF) -> EGFR group (EGFR, ERBB2, ERBB3, ERBB4, PDGFRA, PDGFRB, FGFR1, FGFR2, FGFR3, FGFR4, FLT1, FLT4, KDR, NTRK1, NTRK2, NTRK3, MET, MST1R, RET, 102561001 [FLT1])
EGFR group -> PLCG1/PLCG2/102574067 [PLCG1]
PLCG1/PLCG2/102574067 [PLCG1] is linked to ITPR1/ITPR2/ITPR3 via D-myo-Inositol 1,4,5-trisphosphate
PLCG1/PLCG2/102574067 [PLCG1] is linked to PRKCA/PRKCB/PRKCG via Diacylglycerol
F2R group (F2R, BDKRB1, BDKRB2, CHRM1, CHRM2, CHRM3, ADRA1A, ADRA1D, HRH1, HTR2B, HTR2A, HTR2C, AGTR1, GRPR, CCKAR, CCKBR, CXCR4, EDNRA, EDNRB, NTSR1, TACR1, TACR2, TACR3, AVPR1A, AVPR1B, OXTR, PTGER1, PTGER3, PTGFR, TBXA2R, PTAFR, TRHR2, TRHR, LTB4R2, CYSLTR1, CYSLTR2, GRM1, GRM5, 102560293 [EDNRB], 102572127 [TRHR]) -> GNAQ group (GNAQ, GNA11, GNA14, GNA15)
GNAQ group -> PLCB4 group (PLCB4, PLCB1, PLCB2, PLCB3)
PLCB4 group is linked to ITPR1/ITPR2/ITPR3 via D-myo-Inositol 1,4,5-trisphosphate
PLCB4 group is linked to PRKCA/PRKCB/PRKCG via Diacylglycerol
109283745 [IGH]/109285747 [IGH] -> PLCG1/PLCG2/102574067 [PLCG1]
PLCE1 is linked to ITPR1/ITPR2/ITPR3 via D-myo-Inositol 1,4,5-trisphosphate
PLCE1 is linked to PRKCA/PRKCB/PRKCG via Diacylglycerol
PLCE1 is linked to 3',5'-Cyclic AMP (relation type not given)
PLCZ1 is linked to ITPR1/ITPR2/ITPR3 via D-myo-Inositol 1,4,5-trisphosphate
PLCZ1 is linked to PRKCA/PRKCB/PRKCG via Diacylglycerol
CASQ2 --- the complex of TRDN + ASPH + RYR1/RYR2/RYR3
PTK2B is linked to Calcium cation (relation type not given)
SPHK1/SPHK2 is linked to Sphingosine 1-phosphate (relation type not given)
1-Phosphatidyl-1D-myo-inositol 3,5-bisphosphate is linked to TPCN1/TPCN2 and MCOLN1/MCOLN2/MCOLN3 (relation type not given)
MCOLN1/MCOLN2/MCOLN3 is linked to Calcium cation (relation type not given)
TPCN1/TPCN2 is linked to Calcium cation (relation type not given)
ITPKB/ITPKA is linked to Calcium cation (relation type not given)

Genes
ASPH (102572092): aspartate beta-hydroxylase [K00476; EC 1.14.11.16]
PHKG2 (102572090): phosphorylase kinase catalytic subunit gamma 2 [K00871; EC 2.7.11.19]
PHKG1 (102574725): phosphorylase kinase catalytic subunit gamma 1 [K00871; EC 2.7.11.19]
102557905: myosin-light-chain kinase [K00907; EC 2.7.11.18]
MYLK (102561520): myosin light chain kinase [K00907; EC 2.7.11.18]
MYLK3 (102568638): myosin light chain kinase 3 [K00907; EC 2.7.11.18]
MYLK4 (102574082): myosin light chain kinase family member 4 [K00907; EC 2.7.11.18]
ITPKB (102572270): 1D-myo-inositol-triphosphate 3-kinase [K00911; EC 2.7.1.127]
ITPKA (102572477): 1D-myo-inositol-triphosphate 3-kinase [K00911; EC 2.7.1.127]
PLCG1 (102563626): phospholipase C gamma 1 [K01116; EC 3.1.4.11]
102574067: 1-phosphatidylinositol 4,5-bisphosphate phosphodiesterase gamma-1 [K01116; EC 3.1.4.11]
CALM3 (102558596): calmodulin [K02183]
102558691: calmodulin-alpha [K02183]
CALML6 (102561470): calmodulin like 6 [K02183]
CALM2 (102573656): calmodulin 2 [K02183]
CALM1 (102574007): calmodulin 1 [K02183]
CALML4 (102577125): calmodulin like 4 [K02183]
NGF (102568830): nerve growth factor [K02582]
PRKCA (102572836): protein kinase C alpha [K02677; EC 2.7.11.13]
NTRK1 (102568424): neurotrophic receptor tyrosine kinase 1 [K03176; EC 2.7.10.1]
F2R (102559171): coagulation factor II thrombin receptor [K03914]
BDKRB1 (102562446): bradykinin receptor B1 [K03915]
BDKRB2 (102562210): bradykinin receptor B2 [K03916]
CHRM1 (102572624): cholinergic receptor muscarinic 1 [K04129]
CHRM2 (102575025): cholinergic receptor muscarinic 2 [K04130]
CHRM3 (102577235): cholinergic receptor muscarinic 3 [K04131]
CHRM5 (102566039): cholinergic receptor muscarinic 5 [K04133]
ADRA1A (102557676): adrenoceptor alpha 1A [K04135]
ADRA1D (102563347): adrenoceptor alpha 1D [K04137]
ADRB1 (102574660): adrenoceptor beta 1 [K04141]
ADRB2 (102567188): adrenoceptor beta 2 [K04142]
ADRB3 (106737688): adrenergic receptor beta-3 [K04143]
DRD1 (102575840): dopamine receptor D1 [K04144]
HRH1 (102571749): histamine receptor H1 [K04149]
HRH2 (102562675): histamine receptor H2 [K04150]
106737719: histamine receptor H2 [K04150]
HTR2B (102559315): 5-hydroxytryptamine receptor 2 [K04157]
HTR2A (102568820): 5-hydroxytryptamine receptor 2 [K04157]
HTR2C (106737647): 5-hydroxytryptamine receptor 2 [K04157]
HTR4 (102567889): 5-hydroxytryptamine receptor 4 [K04160]
HTR5A (102570817): 5-hydroxytryptamine receptor 5 [K04161]
HTR6 (102567881): 5-hydroxytryptamine receptor 6 [K04162]
102577073: 5-hydroxytryptamine receptor 7 [K04163]
HTR7 (106736668): 5-hydroxytryptamine receptor 7 [K04163]
AGTR1 (102569750): angiotensin II receptor type 1 [K04166]
GRPR (102568258): gastrin-releasing peptide receptor [K04169]
CXCR4 (102568735): C-X-C motif chemokine receptor 4 [K04189]
CCKAR (102572693): cholecystokinin A receptor [K04194]
CCKBR (102573376): cholecystokinin B receptor [K04195]
EDNRA (102558473): endothelin receptor type A [K04197]
EDNRB (102559361): endothelin receptor type B [K04198]
102560293: endothelin receptor type B [K04198]
NTSR1 (102562162): neurotensin receptor 1 [K04211]
TACR1 (102565149): tachykinin receptor 1 [K04222]
TACR2 (106740246): tachykinin receptor 2 [K04223]
TACR3 (102560246): tachykinin receptor 3 [K04224]
AVPR1A (102559961): arginine vasopressin receptor 1A [K04226]
AVPR1B (102568245): arginine vasopressin receptor 1B [K04227]
OXTR (102561033): oxytocin receptor [K04229]
PTGER1 (102559867): prostaglandin E receptor 1 [K04258]
PTGER3 (102570263): prostaglandin E receptor 3 [K04260]
PTGFR (102566912): prostaglandin F receptor [K04262]
TBXA2R (102575908): thromboxane A2 receptor [K04264]
ADORA2A (102571514): adenosine A2a receptor [K04266]
106739353: adenosine receptor A1-like [K04266]
ADORA2B (102565084): adenosine A2b receptor [K04267]
PTAFR (102573011): platelet-activating factor receptor [K04279]
TRHR2 (102557999): thyrotropin-releasing hormone receptor [K04282]
TRHR (102565359): thyrotropin-releasing hormone receptor [K04282]
102572127: thyrotropin-releasing hormone receptor [K04282]
LTB4R2 (102567946): leukotriene B4 receptor 2 [K04297]
CYSLTR1 (102565822): cysteinyl leukotriene receptor 1 [K04322]
CYSLTR2 (102574543): cysteinyl leukotriene receptor 2 [K04323]
CACNA1A (102564806): calcium voltage-gated channel subunit alpha1 A [K04344]
PRKACB (102572143): protein kinase cAMP-activated catalytic subunit beta [K04345; EC 2.7.11.11]
PRKACA (106737076): cAMP-dependent protein kinase catalytic subunit alpha [K04345; EC 2.7.11.11]
PPP3CB (102573328): protein phosphatase 3 catalytic subunit beta [K04348; EC 3.1.3.16]
PPP3CC (102576061): protein phosphatase 3 catalytic subunit gamma [K04348; EC 3.1.3.16]
PPP3CA (102576759): protein phosphatase 3 catalytic subunit alpha [K04348; EC 3.1.3.16]
EGF (102560233): epidermal growth factor [K04357]
FGF4 (102563000): fibroblast growth factor 4 [K04358]
FGF3 (102563948): fibroblast growth factor 3 [K04358]
FGF6 (102564109): fibroblast growth factor 6 [K04358]
FGF18 (102564190): fibroblast growth factor 18 [K04358]
FGF10 (102568685): fibroblast growth factor 10 [K04358]
FGF17 (102570596): fibroblast growth factor 17 [K04358]
FGF20 (102571915): fibroblast growth factor 20 [K04358]
FGF5 (102572183): fibroblast growth factor 5 [K04358]
FGF22 (102572653): fibroblast growth factor 22 [K04358]
FGF16 (102573090): fibroblast growth factor 16 [K04358]
FGF9 (102577004): fibroblast growth factor 9 [K04358]
FGF8 (106737014): fibroblast growth factor 8 [K04358]
FGF7 (109280173): fibroblast growth factor 7 [K04358]
PDGFA (102568490): platelet derived growth factor subunit A [K04359]
NTRK2 (102559730): neurotrophic receptor tyrosine kinase 2 [K04360; EC 2.7.10.1]
EGFR (102565209): epidermal growth factor receptor [K04361; EC 2.7.10.1]
FGFR1 (102574117): fibroblast growth factor receptor 1 [K04362; EC 2.7.10.1]
PDGFRA (102575338): platelet derived growth factor receptor alpha [K04363; EC 2.7.10.1]
NFATC1 (102559296): nuclear factor of activated T-cells 1 [K04446]
CAMK2G (102562159): calcium/calmodulin dependent protein kinase II gamma [K04515; EC 2.7.11.17]
CAMK2B (102564631): calcium/calmodulin-dependent protein kinase type II subunit beta [K04515; EC 2.7.11.17]
CAMK2D (102570318): calcium/calmodulin dependent protein kinase II delta [K04515; EC 2.7.11.17]
CAMK2A (106736808): calcium/calmodulin dependent protein kinase II alpha [K04515; EC 2.7.11.17]
GRM1 (102563002): glutamate metabotropic receptor 1 [K04603]
GRM5 (102576482): metabotropic glutamate receptor 5 [K04604]
GNAS (102563836): GNAS complex locus [K04632]
GNAL (106737002): guanine nucleotide-binding protein G(olf) subunit alpha [K04633]
GNAQ (102565550): guanine nucleotide-binding protein G(q) subunit alpha [K04634]
GNA11 (102565314): G protein subunit alpha 11 [K04635]
GNA14 (106737016): guanine nucleotide-binding protein subunit alpha-14 [K04636]
GNA15 (102567305): guanine nucleotide-binding protein subunit alpha-15 [K04637]
SPHK1 (102558563): sphingosine kinase 1 [K04718; EC 2.7.1.91]
SPHK2 (102566845): sphingosine kinase 2 [K04718; EC 2.7.1.91]
102561740: nicotinic acetylcholine receptor alpha-7 [K04809]
CHRNA7 (102565383): nicotinic acetylcholine receptor alpha-7 [K04809]
CACNA1B (102564626): calcium voltage-gated channel subunit alpha1 B [K04849]
CACNA1C (102575519): calcium voltage-gated channel subunit alpha1 C [K04850]
CACNA1D (102576817): calcium voltage-gated channel subunit alpha1 D [K04851]
CACNA1E (102561875): calcium voltage-gated channel subunit alpha1 E [K04852]
CACNA1F (102563169): calcium voltage-gated channel subunit alpha1 F [K04853]
CACNA1H (102566132): calcium voltage-gated channel subunit alpha1 H [K04855]
CACNA1I (102567624): calcium voltage-gated channel subunit alpha1 I [K04856]
CACNA1S (102563699): calcium voltage-gated channel subunit alpha1 S [K04857]
ITPR1 (102561752): inositol 1,4,5-trisphosphate receptor type 1 [K04958]
ITPR2 (102570264): inositol 1,4,5-trisphosphate receptor type 2 [K04959]
ITPR3 (102567087): inositol 1,4,5-trisphosphate receptor type 3 [K04960]
RYR1 (102563585): ryanodine receptor 1 [K04961]
RYR2 (102572051): ryanodine receptor 2 [K04962]
RYR3 (102564536): ryanodine receptor 3 [K04963]
MCOLN1 (102577120): mucolipin 1 [K04992]
MCOLN2 (106737138): mucolipin 2 [K04993]
MCOLN3 (102559049): mucolipin 3 [K04994]
ERBB2 (102561352): erb-b2 receptor tyrosine kinase 2 [K05083; EC 2.7.10.1]
ERBB3 (102577159): erb-b2 receptor tyrosine kinase 3 [K05084; EC 2.7.10.1]
ERBB4 (102559834): erb-b2 receptor tyrosine kinase 4 [K05085; EC 2.7.10.1]
PDGFRB (102566175): platelet derived growth factor receptor beta [K05089; EC 2.7.10.1]
FGFR2 (102564591): fibroblast growth factor receptor 2 [K05093; EC 2.7.10.1]
FGFR3 (106736800): fibroblast growth factor receptor 3 [K05094; EC 2.7.10.1]
FGFR4 (102567148): fibroblast growth factor receptor 4 [K05095; EC 2.7.10.1]
102561001: vascular endothelial growth factor receptor kdr-like [K05096; EC 2.7.10.1]
FLT1 (102566553): fms related tyrosine kinase 1 [K05096; EC 2.7.10.1]
FLT4 (102567838): fms related tyrosine kinase 4 [K05097; EC 2.7.10.1]
KDR (102567818): kinase insert domain receptor [K05098; EC 2.7.10.1]
MET (102568767): MET proto-oncogene, receptor tyrosine kinase [K05099; EC 2.7.10.1]
MST1R (106736925): macrophage stimulating 1 receptor [K05100; EC 2.7.10.1]
NTRK3 (102576983): neurotrophic tyrosine kinase, receptor type 3 [K05101; EC 2.7.10.1]
RET (102573157): ret proto-oncogene [K05126; EC 2.7.10.1]
GRIN1 (102571725): glutamate receptor ionotropic, NMDA 1 [K05208]
GRIN2A (102565271): glutamate receptor ionotropic, NMDA 2A [K05209]
GRIN2B (102574919): glutamate receptor ionotropic, NMDA 2B [K05210]
GRIN2C (102563653): glutamate receptor ionotropic, NMDA 2C [K05211]
GRIN2D (102573615): glutamate receptor ionotropic, NMDA 2D [K05212]
GRIN3A (106737207): glutamate receptor ionotropic, NMDA 3A [K05213]
GRIN3B (102567088): glutamate receptor ionotropic, NMDA 3B [K05214]
P2RX1 (102564148): P2X purinoceptor 1 [K05215]
P2RX2 (102563325): P2X purinoceptor 2 [K05216]
P2RX3 (102572929): P2X purinoceptor 3 [K05217]
P2RX4 (102564687): P2X purinoceptor 4 [K05218]
P2RX5 (102563213): P2X purinoceptor 5 [K05219]
P2RX7 (102564452): P2X purinoceptor 7 [K05220]
VEGFA (102576555): vascular endothelial growth factor A [K05448]
VEGFD (102569065): vascular endothelial growth factor D [K05449]
VEGFC (102571219): vascular endothelial growth factor C [K05449]
PDGFC (102569106): platelet derived growth factor C [K05450]
PDGFD (102572032): platelet derived growth factor D [K05450]
GDNF (102566602): glial cell derived neurotrophic factor [K05452]
HGF (102564574): hepatocyte growth factor [K05460]
DRD7 (102559848): dopamine receptor D5 [K05840]
DRD5 (102560608): dopamine receptor D5 [K05840]
102564811: dopamine receptor D5 [K05840]
SLC8A1 (102573547): solute carrier family 8 member A1 [K05849]
SLC8A3 (102575838): solute carrier family 8 member A3 [K05849]
106737581: sodium/calcium exchanger 2 [K05849]
ATP2B1 (102564127): ATPase plasma membrane Ca2+ transporting 1 [K05850; EC 7.2.2.10]
ATP2B4 (102566828): ATPase plasma membrane Ca2+ transporting 4 [K05850; EC 7.2.2.10]
ATP2B3 (102574612): ATPase plasma membrane Ca2+ transporting 3 [K05850; EC 7.2.2.10]
ATP2B2 (106736870): plasma membrane calcium-transporting ATPase 2 [K05850; EC 7.2.2.10]
PLN (102561464): phospholamban [K05852]
ATP2A1 (102563371): ATPase sarcoplasmic/endoplasmic reticulum Ca2+ transporting 1 [K05853; EC 7.2.2.10]
ATP2A3 (102563916): ATPase sarcoplasmic/endoplasmic reticulum Ca2+ transporting 3 [K05853; EC 7.2.2.10]
ATP2A2 (106736928): ATPase sarcoplasmic/endoplasmic reticulum Ca2+ transporting 2 [K05853; EC 7.2.2.10]
PLCD3 (102575027): phospholipase C delta 3 [K05857; EC 3.1.4.11]
PLCD1 (102576343): phospholipase C delta 1 [K05857; EC 3.1.4.11]
PLCB4 (102560430): phospholipase C beta 4 [K05858; EC 3.1.4.11]
PLCB1 (102566880): phospholipase C beta 1 [K05858; EC 3.1.4.11]
PLCB2 (102572359): phospholipase C beta 2 [K05858; EC 3.1.4.11]
PLCB3 (102576994): 1-phosphatidylinositol 4,5-bisphosphate phosphodiesterase beta-3 [K05858; EC 3.1.4.11]
PLCG2 (106736910): phospholipase C gamma 2 [K05859; EC 3.1.4.11]
PLCE1 (102565045): phospholipase C epsilon 1 [K05860; EC 3.1.4.11]
PLCZ1 (102576997): phospholipase C zeta 1 [K05861; EC 3.1.4.11]
VDAC1 (102575894): voltage dependent anion channel 1 [K05862]
SLC25A6 (102562521): solute carrier family 25 member 6 [K05863]
SLC25A31 (102565969): solute carrier family 25 member 31 [K05863]
SLC25A4 (102576169): solute carrier family 25 member 4 [K05863]
SLC25A5 (106736959): solute carrier family 25 member 5 [K05863]
TNNC1 (102576773): troponin C1, slow skeletal and cardiac type [K05865]
CAMK4 (102566359): calcium/calmodulin dependent protein kinase IV [K05869; EC 2.7.11.17]
102571105: calcium/calmodulin-dependent protein kinase type IV [K05869; EC 2.7.11.17]
PTK2B (102569140): focal adhesion kinase 2 [K05871; EC 2.7.10.2]
PPP3R1 (106737480): protein phosphatase 3 regulatory subunit B, alpha [K06268]
109283745: uncharacterized LOC109283745 [K06856]
109285747: uncharacterized LOC109285747 [K06856]
PHKB (102565146): phosphorylase kinase regulatory subunit beta [K07190]
PHKA1 (102573806): phosphorylase kinase regulatory subunit alpha 1 [K07190]
PHKA2 (106736945): phosphorylase kinase regulatory subunit alpha 2 [K07190]
ADCY1 (102573818): adenylate cyclase 1 [K08041; EC 4.6.1.1]
ADCY2 (102562034): adenylate cyclase 2 [K08042; EC 4.6.1.1]
ADCY3 (102566746): adenylate cyclase 3 [K08043; EC 4.6.1.1]
ADCY4 (102558956): adenylate cyclase 4 [K08044; EC 4.6.1.1]
ADCY7 (102566330): adenylate cyclase 7 [K08047; EC 4.6.1.1]
ADCY8 (102562540): adenylate cyclase 8 [K08048; EC 4.6.1.1]
ADCY9 (102574362): adenylate cyclase 9 [K08049; EC 4.6.1.1]
TGFA (102570675): transforming growth factor alpha [K08774]
CAMK1D (102562581): calcium/calmodulin-dependent protein kinase I [K08794; EC 2.7.11.17]
CAMK1G (102569031): calcium/calmodulin-dependent protein kinase I [K08794; EC 2.7.11.17]
PPIF (102559849): peptidyl-prolyl isomerase F (cyclophilin D) [K09565; EC 5.2.1.8]
TNNC2 (102560673): troponin C2, fast skeletal type [K12042]
NOS1 (102561243): nitric oxide synthase 1 [K13240; EC 1.14.13.39]
NOS2 (106737013): nitric oxide synthase 2 [K13241; EC 1.14.13.39]
NOS3 (102575253): nitric oxide synthase 3 [K13242; EC 1.14.13.39]
PDE1A (102558204): calcium/calmodulin-dependent 3',5'-cyclic nucleotide phosphodiesterase [K13755; EC 3.1.4.17]
PDE1B (102564091): calcium/calmodulin-dependent 3',5'-cyclic nucleotide phosphodiesterase [K13755; EC 3.1.4.17]
PDE1C (102565410): calcium/calmodulin-dependent 3',5'-cyclic nucleotide phosphodiesterase [K13755; EC 3.1.4.17]
TPCN2 (102570546): two pore calcium channel protein 2 [K14077]
VDAC2 (102559245): voltage dependent anion channel 2 [K15040]
VDAC3 (102561657): voltage dependent anion channel 3 [K15041]
TFEB (102562927): transcription factor EB [K15590]
ORAI1 (102565923): calcium release-activated calcium channel protein 1 [K16056]
ORAI2 (102572493): calcium release-activated calcium channel protein 2 [K16057]
STIM1 (102569606): stromal interaction molecule 1 [K16059]
TPCN1 (102559623): two pore calcium channel protein 1 [K16896]
NFATC2 (102565601): nuclear factor of activated T-cells 2 [K17332]
NFATC3 (102558779): nuclear factor of activated T-cells 3 [K17333]
NFATC4 (102568643): nuclear factor of activated T-cells 4 [K17334]
PDGFB (102562234): platelet derived growth factor subunit B [K17386]
STIM2 (102573161): stromal interaction molecule 2 [K18196]
FGF1 (102570160): fibroblast growth factor 1 [K18496]
FGF2 (102567370): fibroblast growth factor 2 [K18497]
PRKCB (102572486): protein kinase C beta [K19662; EC 2.7.11.13]
PRKCG (102574559): protein kinase C gamma [K19663; EC 2.7.11.13]
MCU (102559262): mitochondrial calcium uniporter [K20858]
FGF23 (102564803): fibroblast growth factor 23 [K22428]
FGF21 (102565552): fibroblast growth factor 21 [K22429]
FGF19 (102563235): fibroblast growth factor 19 [K22603]
SLN (102566513): sarcolipin [K22642]
MST1 (102565971): hepatocyte growth factor-like protein [K23441]
CASQ2 (102568527): calsequestrin 2 [K23445]
TRDN (109281143): triadin [K23449]
HRC (102568570): sarcoplasmic reticulum histidine-rich calcium-binding protein [K23450]
